Heme O biosynthesis in Algoriphagus locisalis

Class: Porphyrin-containing compound metabolism. Proteins placed by automatic annotation (unreviewed entries).

Sub-pathway: heme O from protoheme
Step 1 of 1: heme o synthase (EC 2.5.1.141). Genes: ctaB (SAMN04489724_1434, A0A1I6ZS11)
  heme b + (2E,6E)-farnesyl diphosphate + H2O = Fe(II)-heme o + diphosphate [RHEA:28070]
